One subsystem of EMBL GEMs Faecalibaculum rodentium Alo17, a genome-scale metabolic model of Faecalibaculum rodentium Alo17: 7 reactions and 10 genes.
The model file names no subsystems; reactions are grouped by the subsystem or pathway that their identifiers have in BiGG, VMH, KEGG or MetaCyc, so a group may be only a fragment of its pathway.

1. Alanine racemase, EC 5.1.1.1
   L-Alanine ⇌ D-Alanine  (cytosol)
   Genes: alr [WP_082743394_1]

2. L-alanine transaminase, EC 2.6.1.2
   2-Oxoglutarate + L-Alanine ⇌ L-Glutamate + Pyruvate  (cytosol)
   Genes: aalo17_RS06295 [WP_067557047_1] or aalo17_RS12210 [WP_067560305_1]

3. Aspartate transaminase, EC 2.6.1.1
   2-Oxoglutarate + L-Aspartate ⇌ L-Glutamate + Oxaloacetate  (cytosol)
   Genes: aalo17_RS01820 [WP_067554819_1] or aalo17_RS12210 [WP_067560305_1] or WP_082743409.1

4. L-asparaginase, EC 3.5.1.38
   L-Asparagine + H2O → L-Aspartate + Ammonium  (periplasm)
   Genes: aalo17_RS10780 [WP_067559365_1]

5. L-asparaginase, EC 3.5.1.38
   L-Asparagine + H2O → L-Aspartate + Ammonium  (cytosol)
   Genes: aalo17_RS01260 [WP_067554518_1] or aalo17_RS10780 [WP_067559365_1]

6. Asparagine synthase (glutamine-hydrolysing), EC 6.3.5.4
   L-Aspartate + ATP + L-Glutamine + H2O → AMP + L-Asparagine + L-Glutamate + H+ + Diphosphate  (cytosol)
   Genes: purF [WP_067554051_1] or asnB [WP_067556810_1]

7. Asparagine synthetase, EC 6.3.1.1
   L-Aspartate + ATP + Ammonium → AMP + L-Asparagine + H+ + Diphosphate  (cytosol)
   Genes: asnA [WP_067555065_1] or aalo17_RS10780 [WP_067559365_1]

Subsystem: Alanine and Aspartate Metabolism